XMP biosynthesis via de novo pathway in Extensimonas vulgaris

Class: Purine metabolism. Proteins placed by automatic annotation (unreviewed entries).

Sub-pathway: XMP from IMP
Step 1 of 1: IMP dehydrogenase (EC 1.1.1.205). Genes: guaB (DFR45_102509, A0A369AS65)
  IMP + NAD(+) + H2O = XMP + NADH + H(+) [RHEA:11708]
